KBase model GCF_001605965.1: Cofactor and Prosthetic Group Biosynthesis
Organism: Pseudomonas koreensis
5 reactions and 7 genes.
The model file names no subsystems; reactions are grouped by the subsystem or pathway that their identifiers have in BiGG, VMH, KEGG or MetaCyc, so a group may be only a fragment of its pathway.

1. Biotin synthase (rxn08180_c0), EC 2.8.1.6
   S-Adenosyl-L-methionine + S + Dethiobiotin → L-Methionine + H+ + BIOT + 5'-Deoxyadenosine  (cytosol)
   Genes: AYO71_RS27770

2. 2C-methyl-D-erythritol 2,4 cyclodiphosphate dehydratase (rxn05293_c0)
   NADH + H+ + 2-C-methyl-D-erythritol2-4-cyclodiphosphate → H2O + NAD + 1-Hydroxy-2-methyl-2-butenyl 4-diphosphate  (cytosol)
   Genes: AYO71_RS24935

3. thiazole phosphate synthesis (rxn09310_c0)
   ATP + L-Tyrosine + L-Cysteine + 1-deoxy-D-xylulose5-phosphate → H2O + CO2 + PPi + AMP + L-Alanine + 2 H+ + 4-Methyl-5--2-phosphoethyl-thiazole + 4-Hydroxy-benzylalcohol  (cytosol)
   Genes: AYO71_RS02505 and AYO71_RS21395 and AYO71_RS01875 and AYO71_RS01870

4. Cobalt-precorrin-2 C(20)-methyltransferase (rxn04046_c0), EC 2.1.1.151
   S-Adenosyl-L-methionine + 2 H+ + Cobalt-precorrin 2 ⇌ S-Adenosyl-homocysteine + Cobalt-precorrin 3  (cytosol)
   Genes: AYO71_RS05810

5. S-adenosylmethione:2-demethylmenaquinone methyltransferase (rxn10094_c0)
   S-Adenosyl-L-methionine + 2-Demethylmenaquinone 8 → S-Adenosyl-homocysteine + H+ + Menaquinone 8  (cytosol)

Genes: AYO71_RS27770, AYO71_RS24935, AYO71_RS02505, AYO71_RS21395, AYO71_RS01875, AYO71_RS01870, AYO71_RS05810